Isopentenyl diphosphate biosynthesis via DXP pathway in Dictyoglomus thermophilum H-6-12

Class: Isoprenoid biosynthesis. Proteins placed by automatic annotation (unreviewed entries).

Sub-pathway: isopentenyl diphosphate from 1-deoxy-D-xylulose 5-phosphate
Step 1 of 6: 1-deoxy-D-xylulose-5-phosphate reductoisomerase (EC 1.1.1.267). Genes: dxr (DICTH_1071, B5YEG2)
  2-C-methyl-D-erythritol 4-phosphate + NADP(+) = 1-deoxy-D-xylulose 5-phosphate + NADPH + H(+) [RHEA:13717]
Step 3 of 6: 4-(cytidine 5'-diphospho)-2-C-methyl-D-erythritol kinase (EC 2.7.1.148). Genes: ispE (DICTH_1383, B5YF94)
  4-CDP-2-C-methyl-D-erythritol + ATP = 4-CDP-2-C-methyl-D-erythritol 2-phosphate + ADP + H(+) [RHEA:18437]
Step 4 of 6: 2-C-methyl-D-erythritol 2,4-cyclodiphosphate synthase (EC 4.6.1.12). Genes: ispF (DICTH_1365, B5YF76)
  4-CDP-2-C-methyl-D-erythritol 2-phosphate = 2-C-methyl-D-erythritol 2,4-cyclic diphosphate + CMP [RHEA:23864]
Step 5 of 6: (E)-4-hydroxy-3-methylbut-2-enyl-diphosphate synthase (flavodoxin) (EC 1.17.7.3). Genes: ispG (DICTH_0639, B5YDA4)
  (2E)-4-hydroxy-3-methylbut-2-enyl diphosphate + oxidized [flavodoxin] + H2O + 2 H(+) = 2-C-methyl-D-erythritol 2,4-cyclic diphosphate + reduced [flavodoxin] [RHEA:43604]
